Pentose phosphate pathway in Xanthomonas hortorum pv. vitians

Class: Carbohydrate degradation. Proteins placed by automatic annotation (unreviewed entries).

Sub-pathway: D-ribose 5-phosphate from D-ribulose 5-phosphate (non-oxidative stage)
Step 1 of 1: ribose-5-phosphate isomerase (EC 5.3.1.6). Genes: rpiA (CFBP498_45250, A0A6V7FAI4)
  aldehydo-D-ribose 5-phosphate = D-ribulose 5-phosphate [RHEA:14657]

Sub-pathway: D-glyceraldehyde 3-phosphate and beta-D-fructose 6-phosphate from D-ribose 5-phosphate and D-xylulose 5-phosphate (non-oxidative stage)
Step 2 of 3: transaldolase (EC 2.2.1.2). Genes: talB (CFBP498_17090, A0A6V7CVF5)
  D-sedoheptulose 7-phosphate + D-glyceraldehyde 3-phosphate = D-erythrose 4-phosphate + beta-D-fructose 6-phosphate [RHEA:17053]

Sub-pathway: D-ribulose 5-phosphate from D-glucose 6-phosphate (oxidative stage)
Step 1 of 3: glucose-6-phosphate dehydrogenase (NADP(+)) (EC 1.1.1.49); glucose-6-phosphate dehydrogenase [NAD(P)(+)] (EC 1.1.1.363). Genes: zwf_1 (CFBP498_10180, A0A6V7C638), zwf_2 (CFBP498_30640, A0A6V7E2Z0)
  D-glucose 6-phosphate + NADP(+) = 6-phospho-D-glucono-1,5-lactone + NADPH + H(+) [RHEA:15841]
Step 2 of 3: 6-phosphogluconolactonase (EC 3.1.1.31). Genes: pgl (CFBP498_30620, A0A6V7E331)
  6-phospho-D-glucono-1,5-lactone + H2O = 6-phospho-D-gluconate + H(+) [RHEA:12556]

Not placed at a step:
Other members. Genes: CFBP498_46990 (A0A6V7FD82)
